MapMan bin: Phytohormone action > abscisic acid > perception and signalling > signal transducer (SDIR1)
Species: Cucumis sativus L.
Database: MapMan bin assignment (PLAZA 5.0)
Identifier: 11.1.2.5
Parent bin: Phytohormone action > abscisic acid > perception and signalling

Genes assigned to this bin (1):
- CsaV3_6G001260
